One subsystem of AGORA2 Yokenella regensburgei ATCC 43003, a genome-scale metabolic model of Yokenella regensburgei ATCC 43003, version 2.01: 36 reactions and 26 genes.

1. R07384
   CMP + 2 H+ + Plasmenylethanolamine <=> 1-Alkenyl-2-acylglycerol + CDP-ethanolamine(1-)  (cytosol)
   Genes: g.23117.CDS.651

2. Ethanolamine ammonia-lyase, EC 4.3.1.7
   Ethanolamine => Acetaldehyde + Ammonium  (cytosol)
   Genes: g.23117.CDS.4202 or g.23117.CDS.4168 or g.23117.CDS.2889

3. Ethanolamine phosphorylase, EC 4.99.1.-
   Ethanolamine + phosphate => (2-Aminoethyl)phosphonate + Hydrogen peroxide  (cytosol)
   Genes: g.23117.CDS.1886

4. glucosamine-1-phosphate N-acetyltransferase, EC 2.3.1.157
   Acetyl-CoA + D-Glucosamine 1-phosphate => N-Acetyl-D-glucosamine 1-phosphate + CoA + H+  (cytosol)
   Genes: 1002368.3.1274_5_4.peg

5. glutamine synthetase (uaaAgld), EC 6.3.1.2
   ATP + Ammonium + Undecaprenyl-diphospho-N-acetylmuramoyl-(N-acetylglucosamine)-L-alanyl-D-glutamyl-L-lysyl-D-alanyl-D-alanine => ADP + H+ + phosphate + Undecaprenyl-diphospho-N-acetylmuramoyl-(N-acetylglucosamine)-L-alanyl-D-glutaminyl-L-lysyl-D-alanyl-D-alanine  (cytosol)
   Genes: g.23117.CDS.1230

6. Hexadecanoyl(palmitoyl)-glycerol-3-phosphate O-acyltransferase
   Glycerol 3-phosphate + fa6coa,Iso-C16:0 CoA Isohexadecanoyl-CoA <=> 1-hexadecanoyl-sn-glycerol 3-phosphate + CoA  (cytosol)
   Genes: g.23117.CDS.161 or (g.23117.CDS.2363 and g.23117.CDS.1491)

7. phosphoglucosamine mutase, EC 5.4.2.10
   D-Glucosamine 1-phosphate <=> D-Glucosamine 6-phosphate  (cytosol)
   Genes: 1002368.3.1502_3.peg

8. Stearoyl-glycerol-3-phosphate O-acyltransferase
   Glycerol 3-phosphate + Stearoyl-CoA (n-C18:0CoA) => 1-octadecanoyl-sn-glycerol 3-phosphate + CoA  (cytosol)
   Genes: g.23117.CDS.161 or (g.23117.CDS.1491 and g.23117.CDS.2363)

9. Tetradecanoyl-CoA(myristoyl)-glycerol-3-phosphate O-acyltransferase
   Glycerol 3-phosphate + Tetradecanoyl-CoA (n-C14:0CoA) <=> 1-tetradecanoyl-sn-glycerol 3-phosphate + CoA  (cytosol)
   Genes: g.23117.CDS.161 or (g.23117.CDS.1491 and g.23117.CDS.2363)

10. dTDP-4-amino-4,6-dideoxy-D-glucose acetyltransferase, EC 2.3.1.210
   Acetyl-CoA + dTDP-4-amino-4,6-dideoxy-D-galactose => CoA + dTDP-4-acetamido-4,6-dideoxy-D-galactose + H+  (cytosol)
   Genes: g.23117.CDS.76

11. DTDP-4-Dehydrorhamnose 3, 5-Epimerase, EC 5.1.3.13
   dTDP-4-dehydro-6-deoxy-alpha-D-glucose(2-) => dTDP-4-dehydro-6-deoxy-L-mannose(2-)  (cytosol)
   Genes: g.23117.CDS.3259

12. myristoyl-lipoteichoic acid synthesis (n=24), linked, N-acetylglucosamine substituted, EC 2.7.8.-
   Myristoyllipoteichoic acid (n=24), linked, unsubstituted + 24 UDP-N-acetyl-alpha-D-glucosamine(2-) <=> 24 H+ + Myristoyllipoteichoic acid (n=24), linked, N-acetyl-D-glucosamine + 24 UDP  (cytosol)
   Genes: g.23117.CDS.2966 or g.23117.CDS.208

13. palmitoyl-lipoteichoic acid synthesis (n=24), linked, N-acetylglucosamine substituted, EC 2.7.8.-
   Palmitoyllipoteichoic acid (n=24), linked, unsubstituted + 24 UDP-N-acetyl-alpha-D-glucosamine(2-) <=> 24 H+ + Palmitoyllipoteichoic acid (n=24), linked, N-acetyl-D-glucosamine + 24 UDP  (cytosol)
   Genes: g.23117.CDS.208 or g.23117.CDS.2966

14. stearoyl-lipoteichoic acid synthesis (n=24), linked, N-acetylglucosamine substituted, EC 2.7.8.-
   Stearoyllipoteichoic acid (n=24), linked, unsubstituted + 24 UDP-N-acetyl-alpha-D-glucosamine(2-) <=> 24 H+ + Stearoyllipoteichoic acid (n=24), linked, N-acetyl-D-glucosamine + 24 UDP  (cytosol)
   Genes: g.23117.CDS.2966 or g.23117.CDS.208

15. anteisopentadecanoyl-lipoteichoic acid synthesis (n=24), linked, N-acetylglucosamine substituted, EC 2.7.8.-
   Anteisopentadecanoyllipoteichoic acid (n=24), linked, unsubstituted + 24 UDP-N-acetyl-alpha-D-glucosamine(2-) <=> Anteisopentadecanoyllipoteichoic acid (n=24), linked, N-acetyl-D-glucosamine + 24 H+ + 24 UDP  (cytosol)
   Genes: g.23117.CDS.208 or g.23117.CDS.2966

16. anteisoheptadecanoyl-lipoteichoic acid synthesis (n=24), linked, N-acetylglucosamine substituted, EC 2.7.8.-
   Anteisoheptadecanoyllipoteichoic acid (n=24), linked, unsubstituted + 24 UDP-N-acetyl-alpha-D-glucosamine(2-) <=> Anteisoheptadecanoyllipoteichoic acid (n=24), linked, N-acetyl-D-glucosamine + 24 H+ + 24 UDP  (cytosol)
   Genes: g.23117.CDS.208 or g.23117.CDS.2966

17. isotetradecanoyl-lipoteichoic acid synthesis (n=24), linked, N-acetylglucosamine substituted, EC 2.7.8.-
   Isotetradecanoyllipoteichoic acid (n=24), linked, unsubstituted + 24 UDP-N-acetyl-alpha-D-glucosamine(2-) <=> 24 H+ + Isotetradecanoyllipoteichoic acid (n=24), linked, N-acetyl-D-glucosamine + 24 UDP  (cytosol)
   Genes: g.23117.CDS.208 or g.23117.CDS.2966

18. isopentadecanoyl-lipoteichoic acid synthesis (n=24), linked, N-acetylglucosamine substituted, EC 2.7.8.-
   Isopentadecanoyllipoteichoic acid (n=24), linked, unsubstituted + 24 UDP-N-acetyl-alpha-D-glucosamine(2-) <=> 24 H+ + Isopentadecanoyllipoteichoic acid (n=24), linked, N-acetyl-D-glucosamine + 24 UDP  (cytosol)
   Genes: g.23117.CDS.2966 or g.23117.CDS.208

19. isohexadecanoyl-lipoteichoic acid synthesis (n=24), linked, N-acetylglucosamine substituted, EC 2.7.8.-
   Isohexadecanoyllipoteichoic acid (n=24), linked, unsubstituted + 24 UDP-N-acetyl-alpha-D-glucosamine(2-) <=> 24 H+ + Isohexadecanoyllipoteichoic acid (n=24), linked, N-acetyl-D-glucosamine + 24 UDP  (cytosol)
   Genes: g.23117.CDS.2966 or g.23117.CDS.208

20. isoheptadecanoyl-lipoteichoic acid synthesis (n=24), linked, N-acetylglucosamine substituted, EC 2.7.8.-
   Isoheptadecanoyllipoteichoic acid (n=24), linked, unsubstituted + 24 UDP-N-acetyl-alpha-D-glucosamine(2-) <=> 24 H+ + Isoheptadecanoyllipoteichoic acid (n=24), linked, N-acetyl-D-glucosamine + 24 UDP  (cytosol)
   Genes: g.23117.CDS.2966 or g.23117.CDS.208

21. UDP-N-acetylenolpyruvoylglucosamine reductase, EC 1.1.1.158
   H+ + NADPH + UDP-N-acetyl-3-O-(1-carboxyvinyl)-D-glucosamine => NADP+ + UDP-N-acetylmuramate  (cytosol)
   Genes: g.23117.CDS.771

22. UDP-N-acetylmuramoyl-L-alanine synthetase, EC 6.3.2.8
   L-alanine + ATP + UDP-N-acetylmuramate => ADP + H+ + phosphate + UDP-N-acetylmuramoyl-L-alanine  (cytosol)
   Genes: g.23117.CDS.297

23. UDP-N-acetylmuramoyl-L-alanyl-D-glutamate synthetase, EC 6.3.2.9
   ATP + D-Glutamate + UDP-N-acetylmuramoyl-L-alanine => ADP + H+ + phosphate + UDP-N-acetylmuramoyl-L-alanyl-D-glutamate  (cytosol)
   Genes: g.23117.CDS.670

24. UDP-N-acetylmuramoyl-L-alanyl-D-glutamyl-meso-2,6-diaminopimelate synthetase, EC 6.3.2.13
   meso-2,6-Diaminoheptanedioate + ATP + UDP-N-acetylmuramoyl-L-alanyl-D-glutamate => ADP + H+ + phosphate + UDP-N-acetylmuramoyl-L-alanyl-D-gamma-glutamyl-meso-2,6-diaminopimelate  (cytosol)
   Genes: g.23117.CDS.453

25. UDP-N-acetylmuramoyl-L-alanyl-D-glutamyl-meso-2,6-diaminopimeloyl-D-alanyl-D-alanine synthetase, EC 6.3.2.15
   D-Alanyl-D-alanine + ATP + UDP-N-acetylmuramoyl-L-alanyl-D-gamma-glutamyl-meso-2,6-diaminopimelate => ADP + H+ + phosphate + UDP-N-acetylmuramoyl-L-alanyl-D-glutamyl-meso-2,6-diaminopimeloyl-D-alanyl-D-alanine  (cytosol)
   Genes: g.23117.CDS.344

26. phospho-N-acetylmuramoyl-pentapeptide-transferase (meso-2,6-diaminopimelate), EC 2.7.8.13
   Undecaprenyl phosphate + UDP-N-acetylmuramoyl-L-alanyl-D-glutamyl-meso-2,6-diaminopimeloyl-D-alanyl-D-alanine => Undecaprenyl-diphospho-N-acetylmuramoyl-L-alanyl-D-glutamyl-meso-2,6-diaminopimeloyl-D-alanyl-D-alanine + UMP  (cytosol)
   Genes: g.23117.CDS.651

27. UDP-N-acetylglucosamine-N-acetylmuramyl-(pentapeptide)pyrophosphoryl-undecaprenol N-acetylglucosamine transferase, EC 2.4.1.227
   UDP-N-acetyl-alpha-D-glucosamine(2-) + Undecaprenyl-diphospho-N-acetylmuramoyl-L-alanyl-D-glutamyl-meso-2,6-diaminopimeloyl-D-alanyl-D-alanine => H+ + Undecaprenyl-diphospho-N-acetylmuramoyl-(N-acetylglucosamine)-L-ala-D-glu-meso-2,6-diaminopimeloyl-D-ala-D-ala + UDP  (cytosol)
   Genes: g.23117.CDS.922

28. glutamine synthetase (uaagmda), EC 6.3.1.2
   ATP + Ammonium + Undecaprenyl-diphospho-N-acetylmuramoyl-(N-acetylglucosamine)-L-ala-D-glu-meso-2,6-diaminopimeloyl-D-ala-D-ala => ADP + H+ + phosphate + Undecaprenyl-diphospho-N-acetylmuramoyl-(N-acetylglucosamine)-L-alanyl-D-glutaminyl-meso-2,6-diaminopimeloyl-D-alanyl-D-alanine  (cytosol)
   Genes: g.23117.CDS.1230

29. Peptidoglycan subunit synthesis
   Peptidoglycan polymer (n-1 subunits) + H+ + Undecaprenyl-diphospho-N-acetylmuramoyl-(N-acetylglucosamine)-L-ala-D-glu-meso-2,6-diaminopimeloyl-D-ala-D-ala => Peptidoglycan polymer (n subunits) + CO2 + Undecaprenyl diphosphate  (cytosol)
   Genes: g.23117.CDS.604 or g.23117.CDS.1561

30. undecaprenyl-diphosphatase, EC 3.6.1.27
   H2O + Undecaprenyl diphosphate => H+ + phosphate + Undecaprenyl phosphate  (cytosol)
   Genes: g.23117.CDS.1696

31. UDP-N-acetylglucosamine:undecaprenylphosphate N-acetylglucosamine -1-phosphate transferase, EC 2.7.8.33
   UDP-N-acetyl-alpha-D-glucosamine(2-) + Undecaprenyl phosphate => UMP + Undecaprenyl diphospho N-acetyl-glucosamine  (cytosol)
   Genes: g.23117.CDS.208 or g.23117.CDS.2966

32. phospho-N-acetylmuramoyl-pentapeptide-transferase (gamma-glutamate), EC 2.7.8.13
   UDP-N-acetylmuramoyl-L-alanyl-gamma-D-glutamyl-L-lysyl-D-alanyl-D-alanine + Undecaprenyl phosphate => Undecaprenyl-diphospho-N-acetylmuramoyl-L-alanyl-gamma-D-glutamyl-L-lysyl-D-alanyl-D-alanine + UMP  (cytosol)
   Genes: g.23117.CDS.651

33. UDP-N-acetylglucosamine-N-acetylmuramyl-(pentapeptide)pyrophosphoryl-undecaprenol N-acetylglucosamine transferase, EC 2.4.1.227
   Undecaprenyl-diphospho-N-acetylmuramoyl-L-alanyl-gamma-D-glutamyl-L-lysyl-D-alanyl-D-alanine + UDP-N-acetyl-alpha-D-glucosamine(2-) => H+ + Undecaprenyl-diphospho-N-acetylmuramoyl-(N-acetylglucosamine)-L-alanyl-gamma-D-glutamyl-L-lysyl-D-alanyl-D-alanine + UDP  (cytosol)
   Genes: g.23117.CDS.922

34. glutamine synthetase (uaaGgla), EC 6.3.1.2
   ATP + Ammonium + Undecaprenyl-diphospho-N-acetylmuramoyl-(N-acetylglucosamine)-L-alanyl-gamma-D-glutamyl-L-lysyl-D-alanyl-D-alanine => ADP + H+ + phosphate + Undecaprenyl-diphospho-N-acetylmuramoyl-(N-acetylglucosamine)-L-alanyl-D-isoglutaminyl-L-lysyl-D-alanyl-D-alanine  (cytosol)
   Genes: g.23117.CDS.1230

35. Undecaprenyl diphosphate synthase, EC 2.5.1.31
   Farnesyl diphosphate + 8 Isopentenyl diphosphate => 8 Diphosphate + Undecaprenyl diphosphate  (cytosol)
   Genes: g.23117.CDS.417

36. URFGTT, EC 2.1.1.-
   2-Octaprenyl-6-methoxy-1,4-benzoquinone + S-Adenosyl-L-methionine => 2-Octaprenyl-3-methyl-6-methoxy-1,4-benzoquinone + S-Adenosyl-L-homocysteine + H+  (cytosol)
   Genes: 1002368.3.45_13.peg

Subsystem: Cell wall biosynthesis